Malonyl-CoA biosynthesis in Fusarium tricinctum

Class: Lipid metabolism. Proteins placed by automatic annotation (unreviewed entries).

Sub-pathway: malonyl-CoA from acetyl-CoA
Step 1 of 1: biotin carboxylase (EC 6.3.4.14); acetyl-CoA carboxylase (EC 6.4.1.2). Genes: BKA59DRAFT_164977 (A0A8K0S2N0)
  N(6)-biotinyl-L-lysyl-[protein] + hydrogencarbonate + ATP = N(6)-carboxybiotinyl-L-lysyl-[protein] + ADP + phosphate + H(+) [RHEA:13501]
  hydrogencarbonate + acetyl-CoA + ATP = malonyl-CoA + ADP + phosphate + H(+) [RHEA:11308]
